Sphingolipid metabolism in Ascosphaera apis ARSEF 7405

Class: Lipid metabolism. Proteins placed by automatic annotation (unreviewed entries).

Other members. Genes: AAP_05924 (A0A167V5I8), AAP_00761 (A0A168CX96)
